# Protein biosynthesis > organelle machinery > mitochondrial ribosome > small ribosomal subunit proteome > component mtRPS17

Organism: Zoysia japonica ssp. nagirizaki
Source: MapMan bin assignment (PLAZA 5.0)

Genes assigned to this bin (2):
- Zjn_sc00001.1.g01070.1.sm.mkhc
- Zjn_sc00044.1.g04560.1.sm.mkhc

Identifier: 17.7.1.2.15
Parent bin: Protein biosynthesis > organelle machinery > mitochondrial ribosome > small ribosomal subunit proteome
